Organism: Spirodela polyrhiza
Source: MapMan bin assignment (MapMan store resource 545)

Genes assigned to this bin (1):
- spipo6g0063000

MapMan bin: Cell division > meiotic recombination > meiotic double strand break initiation > accessory protein (DFO)
Identifier: 13.3.2.5
Parent bin: Cell division > meiotic recombination > meiotic double strand break initiation
